Organism: Paenibacillus polysaccharolyticus. Proteins placed by automatic annotation (unreviewed entries).

Sub-pathway: chorismate from D-erythrose 4-phosphate and phosphoenolpyruvate
Step 2 of 7: 3-dehydroquinate synthase (EC 4.2.3.4). Genes: aroB (SAMN05720606_103354, A0A1G5EM63)
  7-phospho-2-dehydro-3-deoxy-D-arabino-heptonate = 3-dehydroquinate + phosphate [RHEA:21968]
Step 3 of 7: 3-dehydroquinate dehydratase (EC 4.2.1.10). Genes: aroQ (SAMN05720606_112131, A0A1G5JXN4)
  3-dehydroquinate = 3-dehydroshikimate + H2O [RHEA:21096]
Step 4 of 7: shikimate dehydrogenase (NADP(+)) (EC 1.1.1.25). Genes: aroE (SAMN05720606_101129, A0A1G5AW56)
  shikimate + NADP(+) = 3-dehydroshikimate + NADPH + H(+) [RHEA:17737]
Step 5 of 7: shikimate kinase (EC 2.7.1.71). Genes: aroK (SAMN05720606_11659, A0A1G5KNJ1)
  shikimate + ATP = 3-phosphoshikimate + ADP + H(+) [RHEA:13121]
Step 6 of 7: 3-phosphoshikimate 1-carboxyvinyltransferase (EC 2.5.1.19). Genes: aroA (SAMN05720606_11657, A0A1G5KNP1)
  3-phosphoshikimate + phosphoenolpyruvate = 5-O-(1-carboxyvinyl)-3-phosphoshikimate + phosphate [RHEA:21256]
Step 7 of 7: chorismate synthase (EC 4.2.3.5). Genes: aroC (SAMN05720606_103355, A0A1G5EM70)
  5-O-(1-carboxyvinyl)-3-phosphoshikimate = chorismate + phosphate [RHEA:21020]

Pathway: chorismate biosynthesis (metabolic intermediate biosynthesis) in Paenibacillus polysaccharolyticus.
